Organism: Calamus simplicifolius
Source: MapMan bin assignment (PLAZA 5.0)

Genes assigned to this bin (3):
- CALSI_Maker00024197
- CALSI_Maker00000399
- CALSI_Maker00024207

MapMan bin: Protein homeostasis > autophagy > phagophore expansion > ATG8-binding cargo receptor activities > cargo receptor protein (NBR1)
Identifier: 19.3.3.1.2
Parent bin: Protein homeostasis > autophagy > phagophore expansion > ATG8-binding cargo receptor activities
